Protein translocation > nucleus > nucleocytoplasmic transport > nuclear pore complex (NPC) > linker subcomplex
Oropetium thomaeum, MapMan bin assignment (PLAZA 5.0)

Identifier: 23.5.1.1.3
Parent bin: Protein translocation > nucleus > nucleocytoplasmic transport > nuclear pore complex (NPC)
Child terms with annotated genes: Protein translocation > nucleus > nucleocytoplasmic transport > nuclear pore complex (NPC) > linker subcomplex > scaffold nucleoporin (NUP93) (1); Protein translocation > nucleus > nucleocytoplasmic transport > nuclear pore complex (NPC) > linker subcomplex > scaffold nucleoporin (NUP88) (1)

Protein translocation > nucleus > nucleocytoplasmic transport > nuclear pore complex (NPC) > linker subcomplex > scaffold nucleoporin (NUP93) (1):
Ot_Chr4_g01336

Protein translocation > nucleus > nucleocytoplasmic transport > nuclear pore complex (NPC) > linker subcomplex > scaffold nucleoporin (NUP88) (1):
Ot_Chr6_g01635
